Organism: Komagataeibacter xylinus. Proteins placed by automatic annotation (unreviewed entries).

Sub-pathway: L-threonine from L-aspartate
Step 1 of 5: aspartate kinase (EC 2.7.2.4). Genes: CFR75_03300 (A0A318PPC2)
  L-aspartate + ATP = 4-phospho-L-aspartate + ADP [RHEA:23776]
Step 2 of 5: aspartate-semialdehyde dehydrogenase (EC 1.2.1.11). Genes: asd (CFR75_08200, A0A318PMW1)
  L-aspartate 4-semialdehyde + phosphate + NADP(+) = 4-phospho-L-aspartate + NADPH + H(+) [RHEA:24284]
Step 4 of 5: homoserine kinase (EC 2.7.1.39). Genes: thrB (CFR75_01100, A0A318PS81)
  L-homoserine + ATP = O-phospho-L-homoserine + ADP + H(+) [RHEA:13985]
Step 5 of 5: threonine synthase (EC 4.2.3.1). Genes: CFR75_01625 (A0A318PSM4)
  O-phospho-L-homoserine + H2O = L-threonine + phosphate [RHEA:10840]

Not placed at a step:
Other members. Genes: CFR75_06920 (A0A318PNZ0)

Pathway: L-threonine biosynthesis (amino-acid biosynthesis) in Komagataeibacter xylinus.
